Target: A6I3H9
Organism: Rattus norvegicus (translated from human by orthology)
Evidence: text mining, prediction, high-throughput screens or automatic expansion of pathway diagrams; not curated as such by hand
Identifier: A6I3H9

Text-mined or predicted regulation:
Nr1h4 induces transcription of A6I3H9 [ExTRI; PMID 22540009]
Transcription factors without a cited paper, each regulates transcription of A6I3H9: A0A8I5ZMQ8, Egr1, Esr1, Ets1 [PAZAR, DoRothEA confidence D]